Organism: Mimulus guttatus
Source: PlantRegMap
Method: promoter scan with the factor's binding motif, no further support

Genes with the motif in their promoter (319):
Migut.A00052, Migut.A00098, Migut.A00127, Migut.A00144, Migut.A00155, Migut.A00190, Migut.A00267, Migut.A00493, Migut.A00499, Migut.A00600, Migut.A00611, Migut.A00749, Migut.A00779, Migut.A00842, Migut.A00900, Migut.A01099, Migut.A01119, Migut.A01120, Migut.B00011, Migut.B00206, Migut.B00219, Migut.B00309, Migut.B00442, Migut.B00471, Migut.B00518,
Migut.B00537, Migut.B00613, Migut.B00765, Migut.B00783, Migut.B01142, Migut.B01195, Migut.B01222, Migut.B01264, Migut.B01572, Migut.B01612, Migut.B01613, Migut.B01630, Migut.B01856, Migut.B01859, Migut.B01860, Migut.C00024, Migut.C00048, Migut.C00055, Migut.C00186, Migut.C00326, Migut.C00356, Migut.C00599, Migut.C00617, Migut.C00678, Migut.C00849,
Migut.C01060, Migut.C01194, Migut.C01220, Migut.C01355, Migut.D00004, Migut.D00045, Migut.D00060, Migut.D00266, Migut.D00326, Migut.D00340, Migut.D00359, Migut.D00713, Migut.D00831, Migut.D00838, Migut.D00948, Migut.D00978, Migut.D01002, Migut.D01072, Migut.D01268, Migut.D01469, Migut.D01552, Migut.D01553, Migut.D01556, Migut.D01635, Migut.D01719,
Migut.D01847, Migut.D02042, Migut.D02073, Migut.D02109, Migut.E00062, Migut.E00078, Migut.E00084, Migut.E00167, Migut.E00231, Migut.E00504, Migut.E00534, Migut.E00621, Migut.E00649, Migut.E00958, Migut.E01107, Migut.E01360, Migut.E01720, Migut.F00189, Migut.F00208, Migut.F00222, Migut.F00474, Migut.F00574, Migut.F00673, Migut.F00833, Migut.F00939,
Migut.F00996, Migut.F01171, Migut.F01269, Migut.F01297, Migut.F01451, Migut.F01499, Migut.F01605, Migut.F01718, Migut.F01889, Migut.F01950, Migut.F02057, Migut.G00208, Migut.G00288, Migut.G00308, Migut.G00564, Migut.G00627, Migut.G00659, Migut.G00999, Migut.G01076, Migut.G01159, Migut.G01211, Migut.H00089, Migut.H00090, Migut.H00109, Migut.H00147,
Migut.H00171, Migut.H00254, Migut.H00672, Migut.H00849, Migut.H01053, Migut.H01060, Migut.H01309, Migut.H01371, Migut.H01457, Migut.H01554, Migut.H01581, Migut.H01776, Migut.H01822, Migut.H01873, Migut.H02025, Migut.H02207, Migut.H02451, Migut.H02467, Migut.I00076, Migut.I00114, Migut.I00168, Migut.I00228, Migut.I00355, Migut.I00440, Migut.I00552,
Migut.I00593, Migut.I00699, Migut.I00776, Migut.I00793, Migut.I00798, Migut.I00839, Migut.I00875, Migut.I00876, Migut.I00905, Migut.I00917, Migut.I00954, Migut.I00970, Migut.I00972, Migut.I00977, Migut.I01091, Migut.J00056, Migut.J00178, Migut.J00276, Migut.J00323, Migut.J00387, Migut.J00523, Migut.J00539, Migut.J00592, Migut.J00598, Migut.J00684,
Migut.J00747, Migut.J00767, Migut.J00857, Migut.J00859, Migut.J01012, Migut.J01190, Migut.J01242, Migut.J01283, Migut.J01355, Migut.J01381, Migut.J01466, Migut.J01530, Migut.J01660, Migut.J01679, Migut.J01684, Migut.J01685, Migut.J01796, Migut.J01867, Migut.K00127, Migut.K00157, Migut.K00171, Migut.K00218, Migut.K00241, Migut.K00779, Migut.K00825,
Migut.K00920, Migut.K00987, Migut.L00011, Migut.L00034, Migut.L00081, Migut.L00303, Migut.L00369, Migut.L00485, Migut.L00582, Migut.L00720, Migut.L00856, Migut.L00890, Migut.L00958, Migut.L00988, Migut.L01209, Migut.L01274, Migut.L01297, Migut.L01370, Migut.L01415, Migut.L01443, Migut.L01479, Migut.L01564, Migut.L01636, Migut.L01639, Migut.L01686,
Migut.L01718, Migut.L01791, Migut.L01792, Migut.L01821, Migut.L01839, Migut.L01937, Migut.L01968, Migut.L01969, Migut.L02007, Migut.M00108, Migut.M00175, Migut.M00294, Migut.M00620, Migut.M00785, Migut.M00909, Migut.M00955, Migut.M00984, Migut.M01052, Migut.M01214, Migut.M01245, Migut.M01264, Migut.M01388, Migut.M01440, Migut.M01551, Migut.M01630,
Migut.M01748, Migut.M01815, Migut.M01818, Migut.M01872, Migut.M01946, Migut.N00029, Migut.N00062, Migut.N00102, Migut.N00118, Migut.N00135, Migut.N00335, Migut.N00415, Migut.N00419, Migut.N00808, Migut.N00850, Migut.N00867, Migut.N00872, Migut.N01108, Migut.N01160, Migut.N01167, Migut.N01178, Migut.N01280, Migut.N01317, Migut.N01321, Migut.N01409,
Migut.N01422, Migut.N01601, Migut.N01660, Migut.N01729, Migut.N01730, Migut.N01743, Migut.N01744, Migut.N01762, Migut.N01868, Migut.N01918, Migut.N02048, Migut.N02196, Migut.N02321, Migut.N02350, Migut.N02478, Migut.N02663, Migut.N02686, Migut.N02706, Migut.N02775, Migut.N02794, Migut.N02824, Migut.N02839, Migut.N02930, Migut.N02975, Migut.N02997,
Migut.N03019, Migut.N03043, Migut.N03136, Migut.N03160, Migut.N03173, Migut.N03178, Migut.N03253, Migut.N03274, Migut.N03307, Migut.O00027, Migut.O00034, Migut.O00047, Migut.O00050, Migut.O00053, Migut.O00070, Migut.O00740, Migut.O00770, Migut.O00902, Migut.O00926

Regulon: Migut.H00190 targets
